# Glycerolipid metabolism - Fusobacterium mortiferum
KEGG pathway fmo00561
Organism: Fusobacterium mortiferum (Prokaryotes > Bacteria > Fusobacteriota > Fusobacterium)
The steps and any description are KEGG's general ones. This genome's genes are matched to them by orthology.
Class: Metabolism > Lipid metabolism

Reactions
1-Acyl-sn-glycerol 3-phosphate => Phosphatidate. Phosphatidate + CoA <=> 1-Acyl-sn-glycerol 3-phosphate + Acyl-CoA (R02241, EC 2.3.1.51). Catalysed by 1-acyl-sn-glycerol-3-phosphate acyltransferase: C4N19_03285.
Glycerol => sn-Glycerol 3-phosphate. ATP + Glycerol <=> ADP + sn-Glycerol 3-phosphate (R00847, EC 2.7.1.30). Catalysed by glycerol kinase: glpK (C4N19_00840).
Acyl phosphate + sn-Glycerol 3-phosphate => 1-Acyl-sn-glycerol 3-phosphate. Acyl phosphate + sn-Glycerol 3-phosphate <=> 1-Acyl-sn-glycerol 3-phosphate + Orthophosphate (R12241, EC 2.3.1.275). Catalysed by acyl phosphate:glycerol-3-phosphate acyltransferase: plsY (C4N19_07850).
1,2-Diacyl-sn-glycerol => Phosphatidate. ATP + 1,2-Diacyl-sn-glycerol <=> ADP + Phosphatidate (R02240, EC 2.7.1.107). Catalysed by diacylglycerol kinase (ATP): C4N19_07595; diacylglycerol kinase (ATP): C4N19_04950.
Digalactosyl-diacylglycerol => 1,2-Diacyl-3-beta-D-galactosyl-sn-glycerol. Digalactosyl-diacylglycerol + H2O <=> 1,2-Diacyl-3-beta-D-galactosyl-sn-glycerol + D-Galactose (R04470, EC 3.2.1.22). Catalysed by alpha-galactosidase: C4N19_07040, C4N19_09615.
D-Glycerate => 2-Phospho-D-glycerate. D-Glycerate + ATP <=> 2-Phospho-D-glycerate + ADP (R08572, EC 2.7.1.165). Catalysed by glycerate 2-kinase: C4N19_12950.
Acyl-[acyl-carrier protein] => Acyl phosphate. Acyl-[acyl-carrier protein] + Orthophosphate <=> Acyl phosphate + Acyl-carrier protein (R12240, EC 2.3.1.274). Catalysed by phosphate acyltransferase: C4N19_04070.
